Membrane bioenergetics in Nocardiopsis salina YIM 90010
Subsystem of EMBL GEMs Nocardiopsis salina YIM 90010, a genome-scale metabolic model of Nocardiopsis salina YIM 90010. It holds 3 reactions and 3 genes.
The model file names no subsystems; reactions are grouped by the subsystem or pathway that their identifiers have in BiGG, VMH, KEGG or MetaCyc, so a group may be only a fragment of its pathway.

- FMN + H+ + NADPH => NADP+ + Flavin mononucleotide reduced in the cytosol. FMN reductase  NADPH dependent, no gene assigned.
- H+ + NADH + Menaquinone 7 => NAD+ + Menaquinol 7 in the cytosol. NADH dehydrogenase  Menaquinone 7  no proton, encoded by WP_040704543.1.
- 2 H+ [cytosol] + Nitrate [cytosol] + Menaquinol 7 [cytosol] => H2O [cytosol] + Nitrite [cytosol] + 2 H+ [extracellular space] + Menaquinone 7 [cytosol]. Nitrate reductase, encoded by WP_017611713.1 and WP_017611714.1.

Genes: WP_040704543.1, WP_017611713.1, WP_017611714.1